LPS lipid A biosynthesis in Chryseobacterium formosense

Class: Bacterial outer membrane biogenesis. Proteins placed by automatic annotation (unreviewed entries).

Member: UDP-3-O-(3-hydroxymyristoyl)glucosamine N-acyltransferase (EC 2.3.1.191). Genes: lpxD (IX39_06930, A0A085Z7G6)
  a UDP-3-O-[(3R)-3-hydroxyacyl]-alpha-D-glucosamine + a (3R)-hydroxyacyl-[ACP] = a UDP-2-N,3-O-bis[(3R)-3-hydroxyacyl]-alpha-D-glucosamine + holo-[ACP] + H(+) [RHEA:53836]
